Organism: Ricinus communis
Source: CastorbeanCyc enzyme list, placed on PMN pathways by enzyme name (computationally predicted pathway/genome database)

Reactions in order:
1. NAD+ + ATP => H+ + NADP+ + ADP (EC 2.7.1, 2.7.1.23)
   enzyme: NAD kinase, encoded by 28304.T000007, 29648.T000069, 30169.T000239

Genes (3): 28304.T000007, 29648.T000069, 30169.T000239

This is the pathway NADP biosynthesis

Identifier: PWY-8148
Pathway class: NAD Metabolism
Linked pathways: NAD+ -> NAD Biosynthesis
Evidence in the reference record: experimental
